Ribosome biogenesis in eukaryotes - Demequina sp. TMPB413
KEGG pathway dem03008
Organism: Demequina sp. TMPB413 (Prokaryotes > Bacteria > Actinomycetota > Demequina)
Genes are placed on KEGG's reference pathway by orthology. The organism may not use every step.
Class: Genetic Information Processing > Translation

Genes
rnc (LGT36_002650): ribonuclease III [K03685; EC 3.1.26.3]
orn (LGT36_007750): oligoribonuclease [K13288; EC 3.1.-.-]
